Molybdopterin biosynthesis in Pseudomonas meliae

Class: Cofactor biosynthesis. Proteins placed by automatic annotation (unreviewed entries).

Member: molybdopterin synthase (EC 2.8.1.12). Genes: ALO64_00564 (A0A0N8S1A2)
  2 [molybdopterin-synthase sulfur-carrier protein]-C-terminal-Gly-aminoethanethioate + cyclic pyranopterin phosphate + H2O = molybdopterin + 2 [molybdopterin-synthase sulfur-carrier protein]-C-terminal Gly-Gly + 2 H(+) [RHEA:26333]
Member: molybdopterin molybdotransferase (EC 2.10.1.1). Genes: ALO64_05326 (A0A0P9UFQ0)
  adenylyl-molybdopterin + molybdate = Mo-molybdopterin + AMP + H(+) [RHEA:35047]
Member: GTP 3',8-cyclase (EC 4.1.99.22). Genes: moaA (ALO64_02815, A0A0P9V0P3)
  GTP + AH2 + S-adenosyl-L-methionine = (8S)-3',8-cyclo-7,8-dihydroguanosine 5'-triphosphate + 5'-deoxyadenosine + L-methionine + A + H(+) [RHEA:49576]
Member: cyclic pyranopterin monophosphate synthase (EC 4.6.1.17). Genes: moaC (ALO64_00566, A0A0P9UU05)
  (8S)-3',8-cyclo-7,8-dihydroguanosine 5'-triphosphate = cyclic pyranopterin phosphate + diphosphate [RHEA:49580]
Other members. Genes: ALO64_03731 (A0A0P9UNT3), ALO64_00565 (A0A0P9WDK3)
